Organism: Pseudooceanicola atlanticus. Proteins placed by automatic annotation (unreviewed entries).

Member: glycine hydroxymethyltransferase (EC 2.1.2.1); D-alanine 2-hydroxymethyltransferase (EC 2.1.2.7). Genes: glyA (ATO9_10620, A0A0A0EG71)
  (6R)-5,10-methylene-5,6,7,8-tetrahydrofolate + glycine + H2O = (6S)-5,6,7,8-tetrahydrofolate + L-serine [RHEA:15481]
  (6R)-5,10-methylene-5,6,7,8-tetrahydrofolate + D-alanine + H2O = 2-methylserine + (6S)-5,6,7,8-tetrahydrofolate [RHEA:10064]
Member: methylenetetrahydrofolate reductase (NADH) (EC 1.5.1.54); methylenetetrahydrofolate reductase [NAD(P)H] (EC 1.5.1.20). Genes: metF (ATO9_12400, A0A0A0EED6)
  (6S)-5-methyl-5,6,7,8-tetrahydrofolate + NAD(+) = (6R)-5,10-methylene-5,6,7,8-tetrahydrofolate + NADH + H(+) [RHEA:19821]
Member: formate--tetrahydrofolate ligase (EC 6.3.4.3). Genes: fhs (ATO9_05545, A0A0A0EJZ7)
  (6S)-5,6,7,8-tetrahydrofolate + formate + ATP = (6R)-10-formyltetrahydrofolate + ADP + phosphate [RHEA:20221]
Member: methylenetetrahydrofolate dehydrogenase (NADP(+)) (EC 1.5.1.5); methenyltetrahydrofolate cyclohydrolase (EC 3.5.4.9). Genes: folD (ATO9_05535, A0A0A0EGP6)
  (6R)-5,10-methylene-5,6,7,8-tetrahydrofolate + NADP(+) = (6R)-5,10-methenyltetrahydrofolate + NADPH [RHEA:22812]
  (6R)-5,10-methenyltetrahydrofolate + H2O = (6R)-10-formyltetrahydrofolate + H(+) [RHEA:23700]

Pathway: tetrahydrofolate interconversion (one-carbon metabolism) in Pseudooceanicola atlanticus.
